Phosphatidylserine biosynthesis in Bursaphelenchus xylophilus

Class: Phospholipid metabolism. Proteins placed by automatic annotation (unreviewed entries).

Member: L-serine-phosphatidylethanolamine phosphatidyltransferase (EC 2.7.8.29). Genes: BXYJ_LOCUS9574 (A0A1I7S442), BXYJ_LOCUS13907 (A0A1I7S9U3)
  a 1,2-diacyl-sn-glycero-3-phosphoethanolamine + L-serine = a 1,2-diacyl-sn-glycero-3-phospho-L-serine + ethanolamine [RHEA:27606]
